Phospholipase D signaling pathway - Rhinopithecus bieti (black snub-nosed monkey)
KEGG pathway rbb04072
Organism: Rhinopithecus bieti (black snub-nosed monkey) (Eukaryotes > Animals > Mammals > Primates)
Derived from the reference map by orthology, which does not show that the pathway is active here.
Class: Environmental Information Processing > Signal transduction

Phospholipase D (PLD) is an essential enzyme responsible for the production of the lipid second messenger phosphatidic acid (PA), which is involved in fundamental cellular processes, including membrane trafficking, actin cytoskeleton remodeling, cell proliferation and cell survival. PLD activity can be stimulated by a large number of cell surface receptors and is elaborately regulated by intracellular factors, including protein kinase C isoforms, small GTPases of the ARF, Rho and Ras families and the phosphoinositide, phosphatidylinositol 4,5-bisphosphate (PIP2). The PLD-produced PA activates signaling proteins and acts as a node within the membrane to which signaling proteins translocate. Several signaling proteins, including Raf-1 and mTOR, directly bind PA to mediate translocation or activation, respectively.

## Interactions and regulation (reference wiring, genes placed by orthology)
- Key: -> activation, -| inhibition, => induced expression, =| repressed expression, --- binding, -+- dissociation, ..> indirect effect, -/- lost interaction, ... state change.
- EGF -> EGFR group (EGFR, PDGFRA, PDGFRB, KIT, INSR)
- EGFR group -> GRB2; SHC1 group (SHC1, SHC2, SHC3, SHC4, 108533994 [SHC2]); GAB1/GAB2; PTPN11; PIK3CB group (PIK3CB, PIK3CA, PIK3CD, PIK3R3, PIK3R2, PIK3R1)
- SHC1 group -> SOS2/SOS1
- SOS2/SOS1 -> HRAS group (HRAS, KRAS, NRAS, MRAS, RRAS, RRAS2)
- HRAS group -> RALGDS/108528764 [RALGDS]
- RALGDS/108528764 [RALGDS] -> RALA/RALB
- RALA/RALB -> PLD2/PLD1
- PLD2/PLD1 -> Phosphatidate
- Phosphatidate -> MTOR; SPHK1/SPHK2; RAF1; PIP5K1C group (PIP5K1C, PIP5K1A, PIP5K1B, 108512122 [PIP5K])
- RAF1 -> MAP2K1/MAP2K2 (phosphorylation)
- MAP2K1/MAP2K2 -> MAPK3/MAPK1 (phosphorylation)
- SPHK1/SPHK2 -> Sphingosine 1-phosphate
- PIP5K1C group -> 1-Phosphatidyl-D-myo-inositol 4,5-bisphosphate
- 1-Phosphatidyl-D-myo-inositol 4,5-bisphosphate -> PLD2/PLD1
- GRB2 -> SOS2/SOS1
- PTPN11 -> SOS2/SOS1
- GAB1/GAB2 -> SOS2/SOS1
- PIK3CB group -> Phosphatidylinositol-3,4,5-trisphosphate
- Phosphatidylinositol-3,4,5-trisphosphate -> AKT3/AKT2/AKT1; ARF1/ARF6/108529365 [ARF1_2]; RHOA
- AKT3/AKT2/AKT1 -| TSC1/TSC2 (phosphorylation)
- TSC1/TSC2 -| RHEB
- RHEB -> MTOR
- RHOA -> PLD2/PLD1
- ARF1/ARF6/108529365 [ARF1_2] -> PLD2/PLD1
- PDGFA group (PDGFA, PDGFB, PDGFD, PDGFC) -> EGFR group
- KITLG -> EGFR group
- INS -> EGFR group
- PLCG1/PLCG2 -> D-myo-Inositol 1,4,5-trisphosphate; Diacylglycerol
- Diacylglycerol -> PRKCA
- PRKCA -> PLD2/PLD1
- F2 -> AGTR1 group (AGTR1, F2R, GRM2, GRM3, GRM4, GRM5, GRM6, GRM7, GRM8, AVPR1A, AVPR1B, AVPR2, LPAR1, LPAR2, LPAR3, LPAR4, LPAR5, LPAR6, PTGFR, CXCR2, 108535070 [AVPR2])
- AGTR1 group -> PLCB2 group (PLCB2, PLCB3, PLCB1, PLCB4) (indirect effect)
- AGTR1 group -> GNA12; GNA13; GNAS/108541626 [GNAS]
- GNA12 -> PTK2B
- PTK2B -> RHOA
- PLCB2 group -> Diacylglycerol
- GNAS/108541626 [GNAS] -> ADCY1 group (ADCY1, ADCY2, ADCY3, ADCY4, ADCY5, ADCY6, ADCY7, ADCY8, ADCY9)
- ADCY1 group -> 3',5'-Cyclic AMP
- 3',5'-Cyclic AMP -> RAPGEF3/RAPGEF4
- RAPGEF3/RAPGEF4 -> RRAS/RRAS2
- RRAS/RRAS2 -> PLD2/PLD1
- GNA13 -> PIK3CG/PIK3R5/PIK3R6
- PIK3CG/PIK3R5/PIK3R6 -> Phosphatidylinositol-3,4,5-trisphosphate
- Phosphatidylinositol-3,4,5-trisphosphate -> CYTH1 group (CYTH1, CYTH3, CYTH2, CYTH4)
- CYTH1 group -> ARF1/108529365 [ARF1_2]
- ARF1/108529365 [ARF1_2] -> PLD2/PLD1
- AGT -> AGTR1 group
- 108522153 [IGH] group (108522153 [IGH], 108511997 [IGH], 108512001 [IGH], 108520828 [IGH], 108519975 [IGH], 108519976 [IGH], 108519983 [IGH], 108519992 [IGH], 108524775 [IGH]) -> FCER1A/MS4A2/FCER1G
- FCER1A/MS4A2/FCER1G -> FYN; SYK/108516810 [SYK]
- FYN -> GAB2 (phosphorylation)
- GAB2 -> PIK3CB group
- SYK/108516810 [SYK] -> GAB2 (phosphorylation)
- AVP -> AGTR1 group
- Prostaglandin F2alpha -> AGTR1 group
- 1-Acyl-sn-glycerol 3-phosphate -> AGTR1 group
- L-Glutamate -> AGTR1 group
- CXCL8 -> AGTR1 group

## Genes
- EGF (108541026): pro-epidermal growth factor isoform X1 [K04357]
- PDGFA (108542315): LOW QUALITY PROTEIN: platelet-derived growth factor subunit A [K04359]
- PDGFB (108520474): platelet-derived growth factor subunit B [K17386]
- PDGFD (108534757): platelet-derived growth factor D [K05450]
- PDGFC (108529019): platelet-derived growth factor C isoform X1 [K05450]
- KITLG (108528921): kit ligand [K05461]
- INS (108539226): insulin isoform X1 [K04526]
- EGFR (108522039): epidermal growth factor receptor isoform X1 [K04361; EC 2.7.10.1]
- PDGFRA (108533750): platelet-derived growth factor receptor alpha isoform X1 [K04363; EC 2.7.10.1]
- PDGFRB (108532047): LOW QUALITY PROTEIN: platelet-derived growth factor receptor beta [K05089; EC 2.7.10.1]
- KIT (108533749): mast/stem cell growth factor receptor Kit isoform X1 [K05091; EC 2.7.10.1]
- INSR (108534554): LOW QUALITY PROTEIN: insulin receptor [K04527; EC 2.7.10.1]
- GRB2 (108537414): growth factor receptor-bound protein 2 [K04364]
- GAB1 (108517109): GRB2-associated-binding protein 1 [K09593]
- GAB2 (108543205): GRB2-associated-binding protein 2 [K08091]
- SHC1 (108526812): SHC-transforming protein 1 isoform X1 [K06279]
- 108533994: SHC-transforming protein 2 [K17447]
- SHC2 (108531776): SHC-transforming protein 2 [K17447]
- SHC3 (108532239): SHC-transforming protein 3 [K17448]
- SHC4 (108530104): SHC-transforming protein 4 isoform X1 [K17449]
- PTPN11 (108540455): LOW QUALITY PROTEIN: tyrosine-protein phosphatase non-receptor type 11 [K07293; EC 3.1.3.48]
- SOS2 (108513636): son of sevenless homolog 2 [K03099]
- SOS1 (108520869): son of sevenless homolog 1 [K03099]
- HRAS (108543525): GTPase HRas isoform X1 [K02833]
- KRAS (108523748): GTPase KRas isoform X1 [K07827]
- NRAS (108528122): GTPase NRas [K07828]
- MRAS (108544611): ras-related protein M-Ras isoform X1 [K07831]
- RRAS (108535827): ras-related protein R-Ras isoform X1 [K07829]
- RRAS2 (108535524): ras-related protein R-Ras2 isoform X1 [K07830]
- RALGDS (108513486): ral guanine nucleotide dissociation stimulator isoform X1 [K08732]
- 108528764: ral-GDS-related protein-like [K08732]
- RALA (108526577): ras-related protein Ral-A isoform X1 [K07834]
- RALB (108542108): ras-related protein Ral-B [K07835]
- PIK3CB (108544591): LOW QUALITY PROTEIN: phosphatidylinositol 4,5-bisphosphate 3-kinase catalytic subunit beta isoform [K00922; EC 2.7.1.153]
- PIK3CA (108532960): LOW QUALITY PROTEIN: phosphatidylinositol 4,5-bisphosphate 3-kinase catalytic subunit alpha isoform [K00922; EC 2.7.1.153]
- PIK3CD (108539355): phosphatidylinositol 4,5-bisphosphate 3-kinase catalytic subunit delta isoform isoform X1 [K00922; EC 2.7.1.153]
- PIK3R3 (108535636): phosphatidylinositol 3-kinase regulatory subunit gamma isoform X1 [K02649]
- PIK3R2 (108534276): phosphatidylinositol 3-kinase regulatory subunit beta [K02649]
- PIK3R1 (108541175): phosphatidylinositol 3-kinase regulatory subunit alpha isoform X1 [K02649]
- AKT3 (108512498): RAC-gamma serine/threonine-protein kinase [K04456; EC 2.7.11.1]
- AKT2 (108539069): RAC-beta serine/threonine-protein kinase isoform X1 [K04456; EC 2.7.11.1]
- AKT1 (108521880): LOW QUALITY PROTEIN: RAC-alpha serine/threonine-protein kinase [K04456; EC 2.7.11.1]
- TSC1 (108513580): hamartin isoform X1 [K07206]
- TSC2 (108519399): tuberin isoform X1 [K07207]
- RHEB (108523126): GTP-binding protein Rheb [K07208]
- MTOR (108539366): serine/threonine-protein kinase mTOR isoform X1 [K07203; EC 2.7.11.1]
- RHOA (108526989): transforming protein RhoA [K04513]
- ARF1 (108536791): ADP-ribosylation factor 1 [K07937]
- 108529365: ADP-ribosylation factor 2-like isoform X1 [K07937]
- ARF6 (108513680): ADP-ribosylation factor 6 [K07941]
- PLCG1 (108519825): 1-phosphatidylinositol 4,5-bisphosphate phosphodiesterase gamma-1 isoform X1 [K01116; EC 3.1.4.11]
- PLCG2 (108539491): 1-phosphatidylinositol 4,5-bisphosphate phosphodiesterase gamma-2 isoform X1 [K05859; EC 3.1.4.11]
- 108522153: immunoglobulin heavy chain [K06856]
- 108511997: immunoglobulin heavy chain [K06856]
- 108512001: immunoglobulin heavy chain [K06856]
- 108520828: immunoglobulin heavy chain [K06856]
- 108519975: immunoglobulin heavy chain [K06856]
- 108519976: immunoglobulin heavy chain [K06856]
- 108519983: immunoglobulin heavy chain [K06856]
- 108519992: immunoglobulin heavy chain [K06856]
- 108524775: immunoglobulin heavy chain [K06856]
- FCER1A (108531905): high affinity immunoglobulin epsilon receptor subunit alpha [K08089]
- MS4A2 (108541302): high affinity immunoglobulin epsilon receptor subunit beta [K08090]
- FCER1G (108521184): high affinity immunoglobulin epsilon receptor subunit gamma [K07983]
- FYN (108512073): tyrosine-protein kinase Fyn isoform X1 [K05703; EC 2.7.10.2]
- 108516810: tyrosine-protein kinase SYK-like [K05855; EC 2.7.10.2]
- SYK (108538610): tyrosine-protein kinase SYK [K05855; EC 2.7.10.2]
- PRKCA (108517746): protein kinase C alpha type [K02677; EC 2.7.11.13]
- PLD2 (108524801): phospholipase D2 [K01115; EC 3.1.4.4]
- PLD1 (108540404): phospholipase D1 [K01115; EC 3.1.4.4]
- PLA2G4C (108540165): cytosolic phospholipase A2 gamma [K16342; EC 3.1.1.4]
- PLA2G4A (108523179): LOW QUALITY PROTEIN: cytosolic phospholipase A2 [K16342; EC 3.1.1.4]
- PLA2G4D (108544325): cytosolic phospholipase A2 delta [K16342; EC 3.1.1.4]
- PLA2G4E (108544332): cytosolic phospholipase A2 epsilon [K16342; EC 3.1.1.4]
- PLA2G4B (108544335): cytosolic phospholipase A2 beta isoform X1 [K16342; EC 3.1.1.4]
- PLA2G4F (108517617): cytosolic phospholipase A2 zeta [K16342; EC 3.1.1.4]
- AGPAT1 (108519889): 1-acyl-sn-glycerol-3-phosphate acyltransferase alpha isoform X1 [K13509; EC 2.3.1.51]
- AGPAT2 (108542907): 1-acyl-sn-glycerol-3-phosphate acyltransferase beta [K13509; EC 2.3.1.51]
- AGPAT3 (108539817): 1-acyl-sn-glycerol-3-phosphate acyltransferase gamma [K13523; EC 2.3.1.51, 2.3.1.-]
- AGPAT4 (108527988): 1-acyl-sn-glycerol-3-phosphate acyltransferase delta isoform X1 [K13523; EC 2.3.1.51, 2.3.1.-]
- AGPAT5 (108516721): 1-acyl-sn-glycerol-3-phosphate acyltransferase epsilon [K19007; EC 2.3.1.51]
- SPHK1 (108537441): sphingosine kinase 1 isoform X1 [K04718; EC 2.7.1.91]
- SPHK2 (108523630): sphingosine kinase 2 isoform X1 [K04718; EC 2.7.1.91]
- RAF1 (108517986): RAF proto-oncogene serine/threonine-protein kinase isoform X1 [K04366; EC 2.7.11.1]
- MAP2K1 (108514672): dual specificity mitogen-activated protein kinase kinase 1 [K04368; EC 2.7.12.2]
- MAP2K2 (108512087): dual specificity mitogen-activated protein kinase kinase 2 [K04369; EC 2.7.12.2]
- MAPK3 (108523695): mitogen-activated protein kinase 3 isoform X1 [K04371; EC 2.7.11.24]
- MAPK1 (108536070): mitogen-activated protein kinase 1 [K04371; EC 2.7.11.24]
- PIP5K1C (108512667): phosphatidylinositol 4-phosphate 5-kinase type-1 gamma isoform X1 [K00889; EC 2.7.1.68]
- 108512122: phosphatidylinositol 4-phosphate 5-kinase type-1 gamma isoform X1 [K00889; EC 2.7.1.68]
- PIP5K1A (108533237): phosphatidylinositol 4-phosphate 5-kinase type-1 alpha isoform X1 [K00889; EC 2.7.1.68]
- PIP5K1B (108530266): phosphatidylinositol 4-phosphate 5-kinase type-1 beta isoform X1 [K00889; EC 2.7.1.68]
- DGKZ (108519243): diacylglycerol kinase zeta isoform X1 [K00901; EC 2.7.1.107]
- DGKK (108538095): diacylglycerol kinase kappa [K00901; EC 2.7.1.107]
- DGKG (108525505): diacylglycerol kinase gamma isoform X1 [K00901; EC 2.7.1.107]
- DGKH (108514132): diacylglycerol kinase eta isoform X1 [K00901; EC 2.7.1.107]
- DGKA (108516050): diacylglycerol kinase alpha isoform X1 [K00901; EC 2.7.1.107]
- DGKE (108530314): diacylglycerol kinase epsilon [K00901; EC 2.7.1.107]
- DGKD (108520097): diacylglycerol kinase delta isoform X1 [K00901; EC 2.7.1.107]
- DGKB (108540079): diacylglycerol kinase beta isoform X1 [K00901; EC 2.7.1.107]
- DGKQ (108524355): LOW QUALITY PROTEIN: diacylglycerol kinase theta [K00901; EC 2.7.1.107]
- DGKI (108532446): diacylglycerol kinase iota [K00901; EC 2.7.1.107]
- PLPP1 (108530983): phospholipid phosphatase 1 isoform X1 [K01080; EC 3.1.3.4, 3.1.3.113, 3.1.3.114, 3.1.3.115]
- PLPP3 (108532937): phospholipid phosphatase 3 [K01080; EC 3.1.3.4, 3.1.3.113, 3.1.3.114, 3.1.3.115]
- PLPP2 (108531774): phospholipid phosphatase 2 [K01080; EC 3.1.3.4, 3.1.3.113, 3.1.3.114, 3.1.3.115]
- F2 (108521952): prothrombin [K01313; EC 3.4.21.5]
- AGT (108537839): LOW QUALITY PROTEIN: angiotensinogen [K09821]
- AVP (108529971): vasopressin-neurophysin 2-copeptin [K05242]
- CXCL8 (108523449): interleukin-8 [K10030]
- AGTR1 (108518305): type-1 angiotensin II receptor [K04166]
- F2R (108513076): proteinase-activated receptor 1 isoform X1 [K03914]
- GRM2 (108539926): metabotropic glutamate receptor 2 isoform X1 [K04605]
- GRM3 (108515138): metabotropic glutamate receptor 3 [K04606]
- GRM4 (108516261): metabotropic glutamate receptor 4 isoform X1 [K04607]
- GRM5 (108539155): metabotropic glutamate receptor 5 isoform X1 [K04604]
- GRM6 (108539295): LOW QUALITY PROTEIN: metabotropic glutamate receptor 6 [K04608]
- GRM7 (108530952): metabotropic glutamate receptor 7 isoform X1 [K04609]
- GRM8 (108530774): metabotropic glutamate receptor 8 isoform X1 [K04610]
- AVPR1A (108537929): vasopressin V1a receptor [K04226]
- AVPR1B (108535121): vasopressin V1b receptor [K04227]
- 108535070: LOW QUALITY PROTEIN: vasopressin V2 receptor-like [K04228]
- AVPR2 (108535071): vasopressin V2 receptor [K04228]
- LPAR1 (108513979): lysophosphatidic acid receptor 1 [K04289]
- LPAR2 (108515641): lysophosphatidic acid receptor 2 [K04291]
- LPAR3 (108527700): LOW QUALITY PROTEIN: lysophosphatidic acid receptor 3 [K04294]
- LPAR4 (108529808): lysophosphatidic acid receptor 4 [K04275]
- LPAR5 (108542054): lysophosphatidic acid receptor 5 [K08390]
- LPAR6 (108530743): lysophosphatidic acid receptor 6 [K04273]
- PTGFR (108534641): LOW QUALITY PROTEIN: prostaglandin F2-alpha receptor [K04262]
- CXCR2 (108541855): C-X-C chemokine receptor type 2 [K05050]
- PLCB2 (108526885): 1-phosphatidylinositol 4,5-bisphosphate phosphodiesterase beta-2 isoform X1 [K05858; EC 3.1.4.11]
- PLCB3 (108542252): 1-phosphatidylinositol 4,5-bisphosphate phosphodiesterase beta-3 [K05858; EC 3.1.4.11]
- PLCB1 (108527553): 1-phosphatidylinositol 4,5-bisphosphate phosphodiesterase beta-1 [K05858; EC 3.1.4.11]
- PLCB4 (108527564): 1-phosphatidylinositol 4,5-bisphosphate phosphodiesterase beta-4 isoform X1 [K05858; EC 3.1.4.11]
- GNA12 (108543875): guanine nucleotide-binding protein subunit alpha-12 isoform X1 [K04346]
- PTK2B (108537591): protein-tyrosine kinase 2-beta isoform X1 [K05871; EC 2.7.10.2]
- GNA13 (108517753): guanine nucleotide-binding protein subunit alpha-13 [K04639]
- PIK3CG (108540484): phosphatidylinositol 4,5-bisphosphate 3-kinase catalytic subunit gamma isoform [K21289; EC 2.7.1.153]
- PIK3R5 (108513498): phosphoinositide 3-kinase regulatory subunit 5 isoform X1 [K21290]
- PIK3R6 (108513507): LOW QUALITY PROTEIN: phosphoinositide 3-kinase regulatory subunit 6 [K21290]
- CYTH1 (108534177): cytohesin-1 isoform X1 [K18441]
- CYTH3 (108523991): cytohesin-3 [K18441]
- CYTH2 (108523118): cytohesin-2 isoform X1 [K18441]
- CYTH4 (108512773): cytohesin-4 [K18441]
- GNAS (108541624): guanine nucleotide-binding protein G(s) subunit alpha isoforms XLas isoform X1 [K04632]
- 108541626: neuroendocrine secretory protein 55 [K04632]
- ADCY1 (108534793): adenylate cyclase type 1 isoform X1 [K08041; EC 4.6.1.1]
- ADCY2 (108536960): adenylate cyclase type 2 isoform X1 [K08042; EC 4.6.1.1]
- ADCY3 (108543021): adenylate cyclase type 3 isoform X1 [K08043; EC 4.6.1.1]
- ADCY4 (108540946): adenylate cyclase type 4 isoform X1 [K08044; EC 4.6.1.1]
- ADCY5 (108517430): LOW QUALITY PROTEIN: adenylate cyclase type 5 [K08045; EC 4.6.1.1]
- ADCY6 (108543933): adenylate cyclase type 6 [K08046; EC 4.6.1.1]
- ADCY7 (108522948): adenylate cyclase type 7 isoform X1 [K08047; EC 4.6.1.1]
- ADCY8 (108514094): adenylate cyclase type 8 [K08048; EC 4.6.1.1]
- ADCY9 (108538326): adenylate cyclase type 9 isoform X1 [K08049; EC 4.6.1.1]
- RAPGEF3 (108515949): rap guanine nucleotide exchange factor 3 [K08014]
- RAPGEF4 (108518542): rap guanine nucleotide exchange factor 4 isoform X1 [K04351]
- DNM1 (108512814): dynamin-1 isoform X1 [K01528; EC 3.6.5.5]
- DNM3 (108526256): dynamin-3 isoform X1 [K01528; EC 3.6.5.5]
- DNM2 (108522813): dynamin-2 isoform X1 [K23484; EC 3.6.5.5]
- 108522812: dynamin-2-like [K23484; EC 3.6.5.5]

## Compounds on the reference map, across all species
L-Glutamate; Calcium cation; Diacylglycerol; Phosphatidate; 3',5'-Cyclic AMP; Prostaglandin F2alpha; 1-Acyl-sn-glycerol 3-phosphate; D-myo-Inositol 1,4,5-trisphosphate; 1-Phosphatidyl-D-myo-inositol 4,5-bisphosphate; Phosphatidylinositol-3,4,5-trisphosphate; Sphingosine 1-phosphate

## Related pathways
- Glycerolipid metabolism; MAPK signaling pathway; Ras signaling pathway; Calcium signaling pathway; cAMP signaling pathway; Sphingolipid signaling pathway; Endocytosis; mTOR signaling pathway; PI3K-Akt signaling pathway; Fc epsilon RI signaling pathway
